One subsystem of EMBL GEMs Balneatrix alpica DSM 16621, a genome-scale metabolic model of Balneatrix alpica DSM 16621: 12 reactions and 7 genes.
The model file names no subsystems; reactions are grouped by the subsystem or pathway that their identifiers have in BiGG, VMH, KEGG or MetaCyc, so a group may be only a fragment of its pathway.

1. Murein D,D-carboxypeptidase (murein5p3p) (periplasm), EC 3.4.16.4
   H2O + Two linked disacharide pentapeptide and tripeptide murein units (uncrosslinked, middle of chain) => D-Alanine + Two linked disacharide tetrapeptide and tripeptide murein units (uncrosslinked, middle of chain)  (periplasm)
   Genes: WP_027314248.1 or WP_051527760.1

2. Murein L,D-carboxypeptidase (murein4p3p) (periplasm), EC 3.4.17.13
   H2O + Two linked disacharide tetrapeptide and tripeptide murein units (uncrosslinked, middle of chain) => D-Alanine + Two linked disacharide tripeptide murein units (uncrosslinked, middle of chain)  (periplasm)

3. Murein polymerizing transglycosylase
   2 Undecaprenyl-diphospho-N-acetylmuramoyl-(N-acetylglucosamine)-L-ala-D-glu-meso-2,6-diaminopimeloyl-D-ala-D-ala [cytosol] => 2 H+ [cytosol] + 2 Undecaprenyl diphosphate [cytosol] + Two linked disacharide pentapeptide murein units (uncrosslinked, middle of chain) [periplasm]
   Genes: WP_027311858.1 or WP_027312083.1 or WP_051527777.1

4. Murein crosslinking transpeptidase 1A:(A2pm->D-ala) (periplasm)
   Two linked disacharide pentapeptide murein units (uncrosslinked, middle of chain) => D-Alanine + Two disacharide linked murein units, pentapeptide crosslinked tetrapeptide (A2pm->D-ala) (middle of chain)  (periplasm)
   Genes: WP_027311858.1 or WP_027312083.1 or WP_027313791.1 or WP_027314244.1

5. Murein D,D-carboxypeptidase (murein5px4p) (periplasm), EC 3.4.16.4
   H2O + Two disacharide linked murein units, pentapeptide crosslinked tetrapeptide (A2pm->D-ala) (middle of chain) => D-Alanine + Two disacharide linked murein units, tetrapeptide corsslinked tetrapeptide (A2pm->D-ala) (middle of chain)  (periplasm)
   Genes: WP_027314248.1 or WP_051527760.1

6. Murein L,D-carboxypeptidase (murein5px4p) (periplasm), EC 3.4.17.13
   H2O + Two disacharide linked murein units, pentapeptide crosslinked tetrapeptide (A2pm->D-ala) (middle of chain) => D-Alanyl-D-alanine + Two disacharide linked murein units, tripeptide crosslinked tetrapeptide (A2pm->D-ala) (middle of chain)  (periplasm)

7. Murein crosslinking transpeptidase 1B:(A2pm->A2pm) (periplasm)
   Two linked disacharide pentapeptide murein units (uncrosslinked, middle of chain) => D-Alanyl-D-alanine + Two disacharide linked murein units, pentapeptide corsslinked tripeptide (A2pm->A2pm) (middle of chain)  (periplasm)
   Genes: WP_027311858.1 or WP_027312083.1

8. Murein D,D-carboxypeptidase (murein5p5p) (periplasm), EC 3.4.16.4
   H2O + Two linked disacharide pentapeptide murein units (uncrosslinked, middle of chain) => D-Alanine + Two linked disacharide pentapeptide and tetrapeptide murein units (uncrosslinked, middle of chain)  (periplasm)
   Genes: WP_027314248.1 or WP_051527760.1

9. Murein D,D-carboxypeptidase (murein5p4p) (periplasm), EC 3.4.16.4
   H2O + Two linked disacharide pentapeptide and tetrapeptide murein units (uncrosslinked, middle of chain) => D-Alanine + Two linked disacharide tetrapeptide murein units (uncrosslinked, middle of chain)  (periplasm)
   Genes: WP_027314248.1 or WP_051527760.1

10. Murein polymerizing transglycosylase 2 (three linked units)
   Undecaprenyl-diphospho-N-acetylmuramoyl-(N-acetylglucosamine)-L-ala-D-glu-meso-2,6-diaminopimeloyl-D-ala-D-ala [cytosol] + Two linked disacharide pentapeptide murein units (uncrosslinked, middle of chain) [periplasm] => H+ [cytosol] + Undecaprenyl diphosphate [cytosol] + Three linked disacharide pentapeptide murein units (uncrosslinked, middle of chain) [periplasm]
   Genes: WP_027311858.1 or WP_027312083.1 or WP_051527777.1

11. Murein crosslinking transpeptidase 1A:(A2pm->D-ala) (periplasm)
   Three linked disacharide pentapeptide murein units (uncrosslinked, middle of chain) => 2 D-Alanine + Three disacharide linked murein units (pentapeptide crosslinked tetrapeptide (A2pm->D-ala) tetrapeptide corsslinked tetrapeptide (A2pm->D-ala)) (middle of chain)  (periplasm)
   Genes: WP_027311858.1 or WP_027312083.1 or WP_027313791.1 or WP_027314244.1

12. Murein D,D-carboxypeptidase (murein5px4px4p) (periplasm), EC 3.4.16.4
   H2O + Three disacharide linked murein units (pentapeptide crosslinked tetrapeptide (A2pm->D-ala) tetrapeptide corsslinked tetrapeptide (A2pm->D-ala)) (middle of chain) => D-Alanine + Three disacharide linked murein units (tetrapeptide crosslinked tetrapeptide (A2pm->D-ala) & tetrapeptide corsslinked tetrapeptide (A2pm->D-ala)) (middle of chain)  (periplasm)
   Genes: WP_027314248.1 or WP_051527760.1

Genes: WP_027311858.1, WP_027312083.1, WP_027313791.1, WP_027314244.1, WP_027314248.1, WP_051527760.1, WP_051527777.1

Subsystem: Murein Biosynthesis